AMP biosynthesis via salvage pathway in Anaerosacchariphilus polymeriproducens

Class: Purine metabolism. Proteins placed by automatic annotation (unreviewed entries).

Sub-pathway: AMP from ADP
Step 1 of 1: adenylate kinase (EC 2.7.4.3). Genes: adk (DWV06_17470, A0A371AQC2)
  AMP + ATP = 2 ADP [RHEA:12973]

Sub-pathway: AMP from adenine
Step 1 of 1: adenine phosphoribosyltransferase (EC 2.4.2.7). Genes: apt (DWV06_06540, A0A371AWJ7)
  AMP + diphosphate = 5-phospho-alpha-D-ribose 1-diphosphate + adenine [RHEA:16609]
